Biotin biosynthesis in Cognatilysobacter lacus

Class: Cofactor biosynthesis. Proteins placed by automatic annotation (unreviewed entries).

Sub-pathway: 7,8-diaminononanoate from 8-amino-7-oxononanoate (SAM route)
Step 1 of 1: adenosylmethionine--8-amino-7-oxononanoate transaminase (EC 2.6.1.62). Genes: bioA (FW784_06930, A0A5D8Z528)
  (8S)-8-amino-7-oxononanoate + S-adenosyl-L-methionine = S-adenosyl-4-methylsulfanyl-2-oxobutanoate + (7R,8S)-7,8-diammoniononanoate [RHEA:16861]

Sub-pathway: biotin from 7,8-diaminononanoate
Step 2 of 2: biotin synthase (EC 2.8.1.6). Genes: bioB (FW784_13840, A0A5D8YG95)
  (4R,5S)-dethiobiotin + (sulfur carrier)-SH + 2 reduced [2Fe-2S]-[ferredoxin] + 2 S-adenosyl-L-methionine = (sulfur carrier)-H + biotin + 2 5'-deoxyadenosine + 2 L-methionine + 2 oxidized [2Fe-2S]-[ferredoxin] [RHEA:22060]

Not placed at a step:
Member: malonyl-[acyl-carrier protein] O-methyltransferase (EC 2.1.1.197). Genes: bioC (FW784_13500, A0A5D8YNV0)
  malonyl-[ACP] + S-adenosyl-L-methionine = malonyl-[ACP] methyl ester + S-adenosyl-L-homocysteine [RHEA:17105]
